AGORA2 Staphylococcus xylosus ERR2221131: Starch and sucrose metabolism
Organism: Staphylococcus xylosus ERR2221131
5 reactions and 3 genes.

- H2O + Sucrose 6-phosphate => D-Fructose + D-Glucose 6-phosphate in the cytosol. beta-fructofuranosidase (EC 3.2.1.26), no gene assigned. MetaNetX MNXR82862.
- H2O + Maltose => 2 D-glucose in the cytosol. Alpha-Glucosidase (EC 3.2.1.20), encoded by ERR2221131.contigs.RAST.CDS.1273. KEGG R00028; MetaNetX MNXR101350.
- H2O + Maltose 6-phosphate => D-Glucose 6-phosphate + D-glucose in the cytosol. maltose-6-phosphate hydrolase (EC 3.2.1.122), no gene assigned. MetaNetX MNXR93691.
- Acetyl-CoA + Maltose <=> Acetyl-maltose + CoA in the cytosol. maltose O-acetyltransferase (EC 2.3.1.79), encoded by ERR2221131.contigs.RAST.CDS.1497. MetaNetX MNXR3392.
- H2O + alpha,alpha-Trehalose 6-phosphate => D-Glucose 6-phosphate + D-glucose in the cytosol. trehalose-6-phosphate hydrolase (EC 3.2.1.93), encoded by ERR2221131.contigs.RAST.CDS.91. MetaNetX MNXR93690.